Arginine and proline metabolism in unclassified Ruminococcus (metagenomic species pangenome msp_1833)
Subsystem of Gut microbiome atlas model msp_1833, a genome-scale metabolic model of unclassified Ruminococcus (metagenomic species pangenome msp_1833). It holds 18 reactions.
The model file names no subsystems; reactions are grouped by the subsystem or pathway that their identifiers have in BiGG, VMH, KEGG or MetaCyc, so a group may be only a fragment of its pathway.

1. L-Arginine carboxy-lyase (rxn00405), EC 4.1.1.19
   L-Arginine + H+ → CO2 + Agmatine  (cytosol)

2. Agmatine iminohydrolase (rxn01029), EC 3.5.3.12
   H2O + Agmatine → NH3 + N-Carbamoylputrescine  (cytosol)

3. N-Carbamoylputrescine amidohydrolase (rxn00853), EC 3.5.1.53
   H2O + 2 H+ + N-Carbamoylputrescine → CO2 + NH3 + Putrescine  (cytosol)

4. putrescine:2-oxoglutarate aminotransferase (rxn00856), EC 2.6.1.29, 2.6.1.82
   2-Oxoglutarate + Putrescine ⇌ L-Glutamate + 4-Aminobutanal  (cytosol)

5. ATP:L-glutamate 5-phosphotransferase (rxn00179), EC 2.7.2.11
   ATP + L-Glutamate + H+ ⇌ ADP + L-Glutamyl 5-phosphate  (cytosol)

6. N2-Acetyl-L-ornithine:2-oxoglutarate aminotransferase (rxn01637), EC 2.6.1.11
   2-Oxoglutarate + N-Acetylornithine ⇌ L-Glutamate + 2-Acetamido-5-oxopentanoate  (cytosol)

7. 4-aminobutanal:NAD+ 1-oxidoreductase (rxn01851), EC 1.2.1.19, 1.2.1.3
   H2O + NAD + 4-Aminobutanal → NADH + 2 H+ + GABA  (cytosol)

8. L-Ornithine carboxy-lyase (rxn00470), EC 4.1.1.17
   Ornithine + H+ → CO2 + Putrescine  (cytosol)

9. L-Proline:NAD+ 5-oxidoreductase (rxn00929), EC 1.5.1.2
   NAD + L-Proline ⇌ NADH + H+ + 1-Pyrroline-5-carboxylate  (cytosol)

10. L-Proline:NADP+ 5-oxidoreductase (rxn00931), EC 1.5.1.2
   NADP + L-Proline ⇌ NADPH + H+ + 1-Pyrroline-5-carboxylate  (cytosol)

11. L-Proline racemase (rxn00933), EC 5.1.1.4
   L-Proline ⇌ D-Proline  (cytosol)

12. 5-Aminopentanoate:lipoate oxidoreductase (cyclizing) (rxn02029), EC 1.4.1.12, 1.21.4.1
   H+ + D-Proline + Dihydrolipoate → 5-Aminopentanoate + Lipoate  (cytosol)

13. Carbamoyl-phosphate:L-ornithine carbamoyltransferase (rxn01019), EC 2.1.3.3
   Ornithine + Carbamoylphosphate → Phosphate + 2 H+ + Citrulline  (cytosol)

14. ATP:N-acetyl-L-glutamate 5-phosphotransferase (rxn01917), EC 2.7.2.8
   ATP + H+ + N-Acetyl-L-glutamate ⇌ ADP + n-acetylglutamyl-phosphate  (cytosol)

15. trans-4-Hydroxy-L-proline:NAD+ 5-oxidoreductase (rxn02356), EC 1.5.1.2, 1.5.1.12
   NAD + trans-4-Hydroxy-L-proline ⇌ NADH + H+ + 3-Hydroxy-L-1-pyrroline-5-carboxylate  (cytosol)

16. trans-4-Hydroxy-L-proline:NADP+ 5-oxidoreductase (rxn02358), EC 1.5.1.2, 1.5.1.12
   NADP + trans-4-Hydroxy-L-proline ⇌ NADPH + H+ + 3-Hydroxy-L-1-pyrroline-5-carboxylate  (cytosol)

17. trans-L-3-Hydroxyproline hydro-lyase (rxn03037), EC 4.2.1.77
   trans-L-3-Hydroxyproline → H2O + 1-Pyrroline-2-carboxylate  (cytosol)

18. rxn05124, EC 1.4.3.-
   H2O + O2 + gamma-L-Glutamylputrescine → NH3 + H2O2 + gamma-glutamyl-gamma-butyraldehyde  (cytosol)